Lysine degradation - Minicystis rosea
KEGG pathway mrm00310
Organism: Minicystis rosea (Prokaryotes > Bacteria > Myxococcota > Minicystis)
Derived from the reference map by orthology, which does not show that the pathway is active here.
Class: Metabolism > Amino acid metabolism

[Reactions]
- 5-Aminopentanoate <=> 5-Oxopentanoate. 5-Aminopentanoate + 2-Oxoglutarate <=> 5-Oxopentanoate + L-Glutamate (R02274, EC 2.6.1.48). Catalysed by 4-aminobutyrate aminotransferase / (S)-3-amino-2-methylpropionate transaminase / 5-aminovalerate transaminase: A7982_12625, A7982_09145, A7982_10243.
- Glutaryl-CoA => Crotonoyl-CoA. Glutaryl-CoA + Electron-transferring flavoprotein <=> Crotonoyl-CoA + Reduced electron-transferring flavoprotein + CO2 (R02488, EC 1.3.8.6). Catalysed by glutaryl-CoA dehydrogenase: A7982_07153.
- Crotonoyl-CoA => (S)-3-Hydroxybutanoyl-CoA. (S)-3-Hydroxybutanoyl-CoA <=> Crotonoyl-CoA + H2O (R03026, EC 4.2.1.17). Catalysed by 3-hydroxyacyl-CoA dehydrogenase / enoyl-CoA hydratase / 3-hydroxybutyryl-CoA epimerase: A7982_10148, A7982_03091.
- (S)-3-Hydroxybutanoyl-CoA <=> Acetoacetyl-CoA. (S)-3-Hydroxybutanoyl-CoA + NAD+ <=> Acetoacetyl-CoA + NADH + H+ (R01975, EC 1.1.1.35). Catalysed by 3-hydroxyacyl-CoA dehydrogenase / enoyl-CoA hydratase / 3-hydroxybutyryl-CoA epimerase: A7982_10148, A7982_03091.
- Acetoacetyl-CoA => Acetyl-CoA. 2 Acetyl-CoA <=> CoA + Acetoacetyl-CoA (R00238, EC 2.3.1.9). Catalysed by acetyl-CoA C-acetyltransferase: A7982_03261, A7982_09880, A7982_03092, A7982_12235, A7982_10640, A7982_12281.
- L-2-Aminoadipate 6-semialdehyde <=> L-2-Aminoadipate (R13037). Catalysed by L-aminoadipate-semialdehyde dehydrogenase: A7982_03430.
- [Dihydrolipoyllysine-residue succinyltransferase] S-glutaryldihydrolipoyllysine => Glutaryl-CoA. Glutaryl-CoA + Enzyme N6-(dihydrolipoyl)lysine <=> CoA + [Dihydrolipoyllysine-residue succinyltransferase] S-glutaryldihydrolipoyllysine (R02571, EC 2.3.1.61). Catalysed by 2-oxoglutarate dehydrogenase E2 component (dihydrolipoamide succinyltransferase): A7982_07166.
- Enzyme N6-(dihydrolipoyl)lysine => Enzyme N6-(lipoyl)lysine. Enzyme N6-(dihydrolipoyl)lysine + NAD+ <=> Enzyme N6-(lipoyl)lysine + NADH + H+ (R07618, EC 1.8.1.4). Catalysed by dihydrolipoyl dehydrogenase: A7982_08670, A7982_11365.
- L-Lysine <=> (3S)-3,6-Diaminohexanoate (R00461, EC 5.4.3.2). Catalysed by lysine 2,3-aminomutase: A7982_01933, A7982_08488.
- (3S)-3,6-Diaminohexanoate <=> (3S,5S)-3,5-Diaminohexanoate (R03275, EC 5.4.3.3). Catalysed by beta-lysine 5,6-aminomutase alpha subunit: A7982_03845; beta-lysine 5,6-aminomutase beta subunit: A7982_03847.
- (3S,5S)-3,5-Diaminohexanoate <=> (S)-5-Amino-3-oxohexanoic acid. (3S,5S)-3,5-Diaminohexanoate + H2O + NAD+ <=> (S)-5-Amino-3-oxohexanoic acid + Ammonia + NADH + H+ (R03349, EC 1.4.1.11). Catalysed by L-erythro-3,5-diaminohexanoate dehydrogenase: A7982_05652.
- (S)-5-Amino-3-oxohexanoic acid => Acetoacetate + L-3-Aminobutyryl-CoA. (S)-5-Amino-3-oxohexanoic acid + Acetyl-CoA <=> L-3-Aminobutyryl-CoA + Acetoacetate (R10564, EC 2.3.1.247). Catalysed by 3-keto-5-aminohexanoate cleavage enzyme: A7982_06888, A7982_13257.
- D-Lysine <=> (2R,5S)-2,5-Diaminohexanoate (R02852, EC 5.4.3.3). Catalysed by beta-lysine 5,6-aminomutase alpha subunit: A7982_03845; beta-lysine 5,6-aminomutase beta subunit: A7982_03847.
- 4-Trimethylammoniobutanal => 4-Trimethylammoniobutanoate. 4-Trimethylammoniobutanal + NAD+ + H2O <=> 4-Trimethylammoniobutanoate + NADH + H+ (R03283, EC 1.2.1.3). Catalysed by aldehyde dehydrogenase (NAD+): A7982_05804.
- 4-Trimethylammoniobutanoate => Carnitine. 4-Trimethylammoniobutanoate + 2-Oxoglutarate + Oxygen <=> Carnitine + Succinate + CO2 (R02397, EC 1.14.11.1). Catalysed by gamma-butyrobetaine dioxygenase: A7982_09697.
